A KEGG organism pathway
Organism: Luidia clathrata (European starfish) (Eukaryotes > Animals > other Deuterostomes > Echinoderms)
The steps and any description are KEGG's general ones. This genome's genes are matched to them by orthology.

[Reaction sequence 1 (genes listed for only part of it)]
(1) L-Histidine => Urocanate. L-Histidine <=> Urocanate + Ammonia (R01168, EC 4.3.1.3). Catalysed by histidine ammonia-lyase: 117306656.
(2) Urocanate => 4-Imidazolone-5-propanoate. 4-Imidazolone-5-propanoate <=> Urocanate + H2O (R02914, EC 4.2.1.49). Catalysed by urocanate hydratase: 117307110.
(3) 4-Imidazolone-5-propanoate => N-Formimino-L-glutamate. 4-Imidazolone-5-propanoate + H2O <=> N-Formimino-L-glutamate (R02288, EC 3.5.2.7). Catalysed by imidazolonepropionase: 117306760.
(4) N-Formimino-L-glutamate => N-Formyl-L-glutamate. Reaction R02286. No gene is listed for this step.
(5) N-Formyl-L-glutamate => L-Glutamate. Reaction R00525. No gene is listed for this step.
Alternative to steps 4-5: N-Formimino-L-glutamate <=> L-Glutamate. 5-Formiminotetrahydrofolate + L-Glutamate <=> Tetrahydrofolate + N-Formimino-L-glutamate (R02287, EC 2.1.2.5). Catalysed by glutamate formiminotransferase / formiminotetrahydrofolate cyclodeaminase: 117300381.

[Further reactions]
S-(Hercyn-2-yl)-L-cysteine S-oxide => Ergothioneine. S-(Hercyn-2-yl)-L-cysteine S-oxide + Reduced acceptor <=> Ergothioneine + Pyruvate + Ammonia + Acceptor (R11023, EC 4.4.1.36). Catalysed by hercynylcysteine S-oxide lyase: 117298405, 117302963.
Imidazole-4-acetaldehyde => Imidazole-4-acetate. Imidazole-4-acetaldehyde + NAD+ + H2O <=> Imidazole-4-acetate + NADH + H+ (R04065, EC 1.2.1.3). Catalysed by aldehyde dehydrogenase (NAD+): 117291540, 117291868, 117295489, 117299232; aldehyde dehydrogenase family 9 member A1: 117302874; aldehyde dehydrogenase family 7 member A1: 117295611.
Carnosine => L-Histidine. Carnosine + H2O <=> beta-Alanine + L-Histidine (R01166, EC 3.4.13.18). Catalysed by cytosolic nonspecific dipeptidase: 117305311.
L-Histidine => Histamine. L-Histidine <=> Histamine + CO2 (R01167, EC 4.1.1.22). Catalysed by histidine decarboxylase: 117288253.
Histamine => N-Methylhistamine. S-Adenosyl-L-methionine + Histamine <=> S-Adenosyl-L-homocysteine + N-Methylhistamine (R02155, EC 2.1.1.8). Catalysed by histamine N-methyltransferase: 117288791, 117288792, 117289394, 117289395, 117289571, 117289658, 117290112, 117290755, 117290946, 117293411, 117293781, 117294499, 117294798, 117298072, 117298073, 117299801, 117304426.
N-Methylhistamine => Methylimidazole acetaldehyde. N-Methylhistamine + H2O + Oxygen <=> Methylimidazole acetaldehyde + Ammonia + Hydrogen peroxide (R04674, EC 1.4.3.4). Catalysed by monoamine oxidase: 117289023, 117292672, 117298441, 117299418, 117302871, 117302882.
Methylimidazole acetaldehyde => Methylimidazoleacetic acid. Methylimidazole acetaldehyde + NAD+ + H2O <=> Methylimidazoleacetic acid + NADH + H+ (R04996, EC 1.2.1.5). Catalysed by aldehyde dehydrogenase (NAD(P)+): 117299256.
Carnosine => beta-Alanyl-N(pi)-methyl-L-histidine. S-Adenosyl-L-methionine + Carnosine <=> S-Adenosyl-L-homocysteine + beta-Alanyl-N(pi)-methyl-L-histidine (R02144, EC 2.1.1.22). Catalysed by carnosine N-methyltransferase: 117288249.

The pathway described above: Histidine metabolism - Luidia clathrata (European starfish)
KEGG pathway arun00340
Class: Metabolism > Amino acid metabolism

[Modules complete in this genome]
Histidine degradation, histidine => N-formiminoglutamate => glutamate (M00045)
